# Tyrosine metabolism - Thalassolituus oleivorans MIL-1
KEGG pathway tol00350
Organism: Thalassolituus oleivorans MIL-1 (Prokaryotes > Bacteria > other Gammaproteobacteria > Thalassolituus)
Genes are placed on KEGG's reference pathway by orthology. The organism may not use every step.
Class: Metabolism > Amino acid metabolism

Reactions:
L-Tyrosine <=> 3-(4-Hydroxyphenyl)pyruvate. L-Tyrosine + 2-Oxoglutarate <=> 3-(4-Hydroxyphenyl)pyruvate + L-Glutamate (R00734, EC 2.6.1.1, 2.6.1.9). Catalysed by aspartate aminotransferase: TOL_2257; histidinol-phosphate aminotransferase: TOL_2287, TOL_3086.
Succinate semialdehyde => Succinate. Succinate semialdehyde + NAD+ + H2O <=> Succinate + NADH + H+ (R00713, EC 1.2.1.16). Catalysed by succinate-semialdehyde dehydrogenase / glutarate-semialdehyde dehydrogenase: TOL_1521.
Succinate semialdehyde => Succinate. Succinate semialdehyde + NADP+ + H2O <=> Succinate + NADPH + H+ (R00714, EC 1.2.1.16, 1.2.1.79). Catalysed by succinate-semialdehyde dehydrogenase / glutarate-semialdehyde dehydrogenase: TOL_1521.
3,4-Dihydroxyphenylethyleneglycol <=> 3,4-Dihydroxymandelaldehyde. 3,4-Dihydroxyphenylethyleneglycol + NAD+ <=> 3,4-Dihydroxymandelaldehyde + NADH + H+ (R04880, EC 1.1.1.1). Catalysed by S-(hydroxymethyl)glutathione dehydrogenase / alcohol dehydrogenase: TOL_3015.
